Fatty acid biosynthesis in Shimia haliotis

Class: Lipid metabolism. Proteins placed by automatic annotation (unreviewed entries).

Member: enoyl-[acyl-carrier-protein] reductase (NADH) (EC 1.3.1.9). Genes: SAMN04488036_101523 (A0A1I4AQB5), SAMN04488036_102269 (A0A1I4CKA1)
  a 2,3-saturated acyl-[ACP] + NAD(+) = a (2E)-enoyl-[ACP] + NADH + H(+) [RHEA:10240]
Member: beta-ketoacyl-[acyl-carrier-protein] synthase III (EC 2.3.1.180). Genes: fabH (SAMN04488036_101468, A0A1I4AM31)
  malonyl-[ACP] + acetyl-CoA + H(+) = 3-oxobutanoyl-[ACP] + CO2 + CoA [RHEA:12080]
Member: 3-hydroxyacyl-[acyl-carrier-protein] dehydratase (EC 4.2.1.59). Genes: SAMN04488036_102264 (A0A1I4CGE4)
  a (3R)-hydroxyacyl-[ACP] = a (2E)-enoyl-[ACP] + H2O [RHEA:13097]
Member: 3-oxoacyl-[acyl-carrier-protein] reductase (EC 1.1.1.100). Genes: SAMN04488036_101975 (A0A1I4BDK2)
  a (3R)-hydroxyacyl-[ACP] + NADP(+) = a 3-oxoacyl-[ACP] + NADPH + H(+) [RHEA:17397]
Member: beta-ketoacyl-[acyl-carrier-protein] synthase I (EC 2.3.1.41); beta-ketoacyl-[acyl-carrier-protein] synthase II (EC 2.3.1.179). Genes: SAMN04488036_101973 (A0A1I4BEA7)
  a fatty acyl-[ACP] + malonyl-[ACP] + H(+) = a 3-oxoacyl-[ACP] + holo-[ACP] + CO2 [RHEA:22836]
  (9Z)-hexadecenoyl-[ACP] + malonyl-[ACP] + H(+) = 3-oxo-(11Z)-octadecenoyl-[ACP] + holo-[ACP] + CO2 [RHEA:55040]
Other members. Genes: acpP (SAMN04488036_101974, A0A1I4BEF3), SAMN04488036_10795 (A0A1I4G1E9)
